Organism: Aegilops tauschii
Source: MapMan bin assignment (PLAZA 5.0)

Genes assigned to this bin (2):
- AET5Gv20397200
- AET3Gv20072000

MapMan bin: Protein biosynthesis > organelle machinery > mitochondrial ribosome > small ribosomal subunit proteome > component mtRPS10
Identifier: 17.7.1.2.8
Parent bin: Protein biosynthesis > organelle machinery > mitochondrial ribosome > small ribosomal subunit proteome
